Corynebacterium pseudodiphtheriticum USU1

Carbohydrate-active enzymes of this genome, by CAZy family (locus or protein name [GenBank protein]).
Taxonomy ID: 37637
Lineage: cellular organisms; Bacteria; Bacillati; Actinomycetota; Actinomycetes; Mycobacteriales; Corynebacteriaceae; Corynebacterium
Glycoside Hydrolases (GH) in 6 proteins; GlycosylTransferases (GT) in 20 proteins; Carbohydrate Esterases (CE) in 4 proteins

GH32 (1): HH208_02480 [UNU76775.1]
GH76 (1): HH208_05100 [UNU77191.1]
GH183 (1): HH208_04530 [UNU78188.1]
GHnc (3): HH208_03035 [UNU76865.1]; HH208_02820 [UNU78146.1]; HH208_03295 [UNU76911.1]
GT2 (6): HH208_05865 [UNU77311.1]; HH208_05875 [UNU77313.1]; HH208_05810 [UNU77300.1]; HH208_03775 [UNU78172.1]; HH208_07400 [UNU77548.1]; HH208_01285 [UNU76587.1]
GT4 (5): HH208_07600 [UNU77578.1]; HH208_06345 [UNU77386.1]; HH208_08105 (MshA) [UNU77648.1]; HH208_08295 [UNU77670.1]; HH208_00620 [UNU76469.1]
GT20 (1): HH208_04715 [UNU77130.1]
GT28 (1): HH208_10150 (MurG) [UNU77981.1]
GT39 (1): HH208_03070 [UNU78153.1]
GT51 (2): HH208_07140 [UNU77506.1]; HH208_07785 [UNU78272.1]
GT53 (1): HH208_05845 [UNU77307.1]
GT81 (1): HH208_02495 [UNU76778.1]
GT85 (1): HH208_05840 [UNU77306.1]
GT87 (1): HH208_02045 (fragment) [UNU76702.1]
CE1 (1): HH208_07415 [UNU77551.1]
CE4 (1): HH208_08055 [UNU77641.1]
CE14 (2): HH208_02545 [UNU76784.1]; HH208_02770 (McA) [UNU76822.1]